NADH dehydrogenase in Haemophilus influenzae 477

Genome GCF_000931575.1 (Gammaproteobacteria); 1 of 15 orthologous groups present.

- NuoI, Formate hydrogenlyase subunit 6/NADH:ubiquinone oxidoreductase 23 kD subunit (chain I) (COG1143; EC 7.1.1.2): NTHI477_RS03380 (WP_005656004.1, 166 aa)
  a ubiquinone + NADH + 5 H(+)(in) = a ubiquinol + NAD(+) + 4 H(+)(out)
Not found in this genome: NuoB (COG0377), NuoD (COG0649), NuoK (COG0713), NuoA (COG0838), NuoJ (COG0839), NuoC (COG0852), NuoH (COG1005), NuoN (COG1007), NuoM (COG1008), NuoL (COG1009), NuoG (COG1034), NuoF (COG1894), NuoE (COG1905), NDUFA12 (COG3761)
